Pathway: Lipoic acid metabolism - Chrysoperla carnea
KEGG pathway ccrn00785
Organism: Chrysoperla carnea (Eukaryotes > Animals > Insects > other Insecta)
Genes are placed on KEGG's reference pathway by orthology. The organism may not use every step.
Class: Metabolism > Metabolism of cofactors and vitamins

[Pyruvate oxidation, pyruvate => acetyl-CoA (module M00307, complete in this genome)]
1) Pyruvate + Thiamin diphosphate => 2-(alpha-Hydroxyethyl)thiamine diphosphate. Pyruvate + Thiamin diphosphate <=> 2-(alpha-Hydroxyethyl)thiamine diphosphate + CO2 (R00014, EC 1.2.4.1). Catalysed by pyruvate dehydrogenase E1 component subunit alpha: 123304935; pyruvate dehydrogenase E1 component subunit beta: Pdhb (123291579).
2) 2-(alpha-Hydroxyethyl)thiamine diphosphate + Enzyme N6-(lipoyl)lysine <=> [Dihydrolipoyllysine-residue acetyltransferase] S-acetyldihydrolipoyllysine + Thiamin diphosphate (R03270, EC 1.2.4.1). Catalysed by pyruvate dehydrogenase E1 component subunit alpha: 123304935; pyruvate dehydrogenase E1 component subunit beta: Pdhb.
3) [Dihydrolipoyllysine-residue acetyltransferase] S-acetyldihydrolipoyllysine => Acetyl-CoA + Enzyme N6-(dihydrolipoyl)lysine. Acetyl-CoA + Enzyme N6-(dihydrolipoyl)lysine <=> CoA + [Dihydrolipoyllysine-residue acetyltransferase] S-acetyldihydrolipoyllysine (R02569, EC 2.3.1.12). Catalysed by pyruvate dehydrogenase E2 component (dihydrolipoyllysine-residue acetyltransferase): muc (123299896).
Alternative to steps 1-3: Pyruvate => Acetyl-CoA. Pyruvate + CoA + NAD+ <=> Acetyl-CoA + CO2 + NADH + H+ (R00209, EC 1.2.1.104). Catalysed by pyruvate dehydrogenase E1 component subunit alpha: 123304935; pyruvate dehydrogenase E1 component subunit beta: Pdhb; dihydrolipoyl dehydrogenase: 123290734; pyruvate dehydrogenase E2 component (dihydrolipoyllysine-residue acetyltransferase): muc.
4) Enzyme N6-(dihydrolipoyl)lysine <=> Enzyme N6-(lipoyl)lysine. Enzyme N6-(dihydrolipoyl)lysine + NAD+ <=> Enzyme N6-(lipoyl)lysine + NADH + H+ (R07618, EC 1.8.1.4). Catalysed by dihydrolipoyl dehydrogenase: 123290734.

[Glycine cleavage system (module M00621, complete in this genome)]
1) Glycine + Lipoylprotein <=> [Protein]-S8-aminomethyldihydrolipoyllysine + CO2 (R03425, EC 1.4.4.2). Catalysed by glycine cleavage system P protein (glycine dehydrogenase): 123305270.
2) [Protein]-S8-aminomethyldihydrolipoyllysine + Tetrahydrofolate <=> Dihydrolipoylprotein + 5,10-Methylenetetrahydrofolate + Ammonia (R04125, EC 2.1.2.10). Catalysed by glycine cleavage system T protein (aminomethyltransferase): 123304975.
3) Dihydrolipoylprotein <=> Lipoylprotein. Dihydrolipoylprotein + NAD+ <=> Lipoylprotein + NADH + H+ (R03815, EC 1.8.1.4). Catalysed by dihydrolipoyl dehydrogenase: 123290734.
4) From the substrate of step 2: Glycine + Tetrahydrofolate => Ammonia + 5,10-Methylenetetrahydrofolate. Glycine + Tetrahydrofolate + NAD+ <=> 5,10-Methylenetetrahydrofolate + Ammonia + CO2 + NADH + H+ (R01221, EC 1.4.1.27). Catalysed by glycine cleavage system P protein (glycine dehydrogenase): 123305270; dihydrolipoyl dehydrogenase: 123290734; glycine cleavage system T protein (aminomethyltransferase): 123304975; glycine cleavage system H protein: ppl (123295669).

[Lipoic acid biosynthesis, animals and bacteria, octanoyl-ACP => dihydrolipoyl-H => dihydrolipoyl-E2 (module M00883, complete in this genome)]
1) Octanoyl-[acp] => [Glycine cleavage system H]-N6-octanoyl-L-lysine. Octanoyl-[acp] + Glycine cleavage system H <=> [Glycine cleavage system H]-N6-octanoyl-L-lysine + Acyl-carrier protein (R12428, EC 2.3.1.181). Catalysed by lipoyl(octanoyl) transferase 2: Lipt2 (123297500).
2) [Glycine cleavage system H]-N6-octanoyl-L-lysine => Dihydrolipoylprotein. [Glycine cleavage system H]-N6-octanoyl-L-lysine + [Fe-S] cluster scaffold protein carrying a [4Fe-4S]2+ cluster + 2 S-Adenosyl-L-methionine + 2 Reduced [2Fe-2S] ferredoxin + 8 H+ <=> Dihydrolipoylprotein + [Fe-S] cluster scaffold protein + 2 Hydrogen sulfide + 4 Fe2+ + 2 L-Methionine + 2 5'-Deoxyadenosine + 2 Oxidized [2Fe-2S] ferredoxin (R12424, EC 2.8.1.8). Catalysed by lipoyl synthase: Las (123292213).
3) Dihydrolipoylprotein => Enzyme N6-(dihydrolipoyl)lysine. Dihydrolipoylprotein + Lipoyl-carrier protein E2 <=> Glycine cleavage system H + Enzyme N6-(dihydrolipoyl)lysine (R12432, EC 2.3.1.204). Catalysed by lipoyltransferase 1: Lipt1 (123302689).

[Lipoic acid biosynthesis, plants and bacteria, octanoyl-ACP => dihydrolipoyl-E2/H (module M00881, partly present)]
1) Octanoyl-[acp] => [Lipoyl-carrier protein E2]-N6-octanoyl-L-lysine. Octanoyl-[acp] + Lipoyl-carrier protein E2 <=> [Lipoyl-carrier protein E2]-N6-octanoyl-L-lysine + Acyl-carrier protein (R12427, EC 2.3.1.181). Catalysed by lipoyltransferase 1: Lipt1.
2) [Lipoyl-carrier protein E2]-N6-octanoyl-L-lysine => Enzyme N6-(dihydrolipoyl)lysine. [Lipoyl-carrier protein E2]-N6-octanoyl-L-lysine + [Fe-S] cluster scaffold protein carrying a [4Fe-4S]2+ cluster + 2 S-Adenosyl-L-methionine + 2 Reduced [2Fe-2S] ferredoxin + 8 H+ <=> Enzyme N6-(dihydrolipoyl)lysine + [Fe-S] cluster scaffold protein + 2 Hydrogen sulfide + 4 Fe2+ + 2 L-Methionine + 2 5'-Deoxyadenosine + 2 Oxidized [2Fe-2S] ferredoxin (R12423, EC 2.8.1.8). Catalysed by lipoyl synthase: Las.
3) From the substrate of step 1: Octanoyl-[acp] => [Glycine cleavage system H]-N6-octanoyl-L-lysine. Reaction R12428 (Lipt2), as in step 1 of module M00883.
4) [Glycine cleavage system H]-N6-octanoyl-L-lysine => Dihydrolipoylprotein. Reaction R12424 (Las), as in step 2 of module M00883.

[Further reactions]
Links Enzyme N6-(dihydrolipoyl)lysine + 2-Methylpropanoyl-CoA and [Dihydrolipoyllysine-residue (2-methylpropanoyl)transferase] S-(2-methylpropanoyl)dihydrolipoyllysine. 2-Methylpropanoyl-CoA + Enzyme N6-(dihydrolipoyl)lysine <=> CoA + [Dihydrolipoyllysine-residue (2-methylpropanoyl)transferase] S-(2-methylpropanoyl)dihydrolipoyllysine (R02662, EC 2.3.1.168). Catalysed by 2-oxoisovalerate dehydrogenase E2 component (dihydrolipoyl transacylase): Dbct (123302214).
Links Enzyme N6-(dihydrolipoyl)lysine + (S)-2-Methylbutanoyl-CoA and [Dihydrolipoyllysine-residue (2-methylpropanoyl)transferase] S-(2-methylbutanoyl)dihydrolipoyllysine. (S)-2-Methylbutanoyl-CoA + Enzyme N6-(dihydrolipoyl)lysine <=> CoA + [Dihydrolipoyllysine-residue (2-methylpropanoyl)transferase] S-(2-methylbutanoyl)dihydrolipoyllysine (R03174, EC 2.3.1.168). Catalysed by 2-oxoisovalerate dehydrogenase E2 component (dihydrolipoyl transacylase): Dbct.
Links Enzyme N6-(dihydrolipoyl)lysine + 3-Methylbutanoyl-CoA and [Dihydrolipoyllysine-residue (2-methylpropanoyl)transferase] S-(3-methylbutanoyl)dihydrolipoyllysine. 3-Methylbutanoyl-CoA + Enzyme N6-(dihydrolipoyl)lysine <=> CoA + [Dihydrolipoyllysine-residue (2-methylpropanoyl)transferase] S-(3-methylbutanoyl)dihydrolipoyllysine (R04097, EC 2.3.1.168). Catalysed by 2-oxoisovalerate dehydrogenase E2 component (dihydrolipoyl transacylase): Dbct.
2-Oxoglutarate + Thiamin diphosphate => 3-Carboxy-1-hydroxypropyl-ThPP. 2-Oxoglutarate + Thiamin diphosphate <=> 3-Carboxy-1-hydroxypropyl-ThPP + CO2 (R00621, EC 1.2.4.2). Catalysed by 2-oxoglutarate dehydrogenase E1 component: Nc73EF (123290384), 123293546, 123301248, 123305982.
3-Carboxy-1-hydroxypropyl-ThPP + Enzyme N6-(lipoyl)lysine <=> [Dihydrolipoyllysine-residue succinyltransferase] S-succinyldihydrolipoyllysine + Thiamin diphosphate (R03316, EC 1.2.4.2). Catalysed by 2-oxoglutarate dehydrogenase E1 component: Nc73EF, 123293546, 123301248, 123305982.
Links Thiamin diphosphate + 3-Methyl-2-oxobutanoic acid and 2-Methyl-1-hydroxypropyl-ThPP. 3-Methyl-2-oxobutanoic acid + Thiamin diphosphate <=> 2-Methyl-1-hydroxypropyl-ThPP + CO2 (R07599, EC 1.2.4.4). Catalysed by 2-oxoisovalerate dehydrogenase E1 component subunit alpha: BckdhA (123299893); 2-oxoisovalerate dehydrogenase E1 component subunit beta: BckdhB (123298269).
Links 2-Methyl-1-hydroxypropyl-ThPP + Enzyme N6-(lipoyl)lysine and Thiamin diphosphate + [Dihydrolipoyllysine-residue (2-methylpropanoyl)transferase] S-(2-methylpropanoyl)dihydrolipoyllysine. 2-Methyl-1-hydroxypropyl-ThPP + Enzyme N6-(lipoyl)lysine <=> [Dihydrolipoyllysine-residue (2-methylpropanoyl)transferase] S-(2-methylpropanoyl)dihydrolipoyllysine + Thiamin diphosphate (R07600, EC 1.2.4.4). Catalysed by 2-oxoisovalerate dehydrogenase E1 component subunit alpha: BckdhA; 2-oxoisovalerate dehydrogenase E1 component subunit beta: BckdhB.
Links Thiamin diphosphate + 4-Methyl-2-oxopentanoate and 3-Methyl-1-hydroxybutyl-ThPP. 4-Methyl-2-oxopentanoate + Thiamin diphosphate <=> 3-Methyl-1-hydroxybutyl-ThPP + CO2 (R07601, EC 1.2.4.4). Catalysed by 2-oxoisovalerate dehydrogenase E1 component subunit alpha: BckdhA; 2-oxoisovalerate dehydrogenase E1 component subunit beta: BckdhB.
Links 3-Methyl-1-hydroxybutyl-ThPP + Enzyme N6-(lipoyl)lysine and Thiamin diphosphate + [Dihydrolipoyllysine-residue (2-methylpropanoyl)transferase] S-(3-methylbutanoyl)dihydrolipoyllysine. 3-Methyl-1-hydroxybutyl-ThPP + Enzyme N6-(lipoyl)lysine <=> [Dihydrolipoyllysine-residue (2-methylpropanoyl)transferase] S-(3-methylbutanoyl)dihydrolipoyllysine + Thiamin diphosphate (R07602, EC 1.2.4.4). Catalysed by 2-oxoisovalerate dehydrogenase E1 component subunit alpha: BckdhA; 2-oxoisovalerate dehydrogenase E1 component subunit beta: BckdhB.
Links Thiamin diphosphate + (S)-3-Methyl-2-oxopentanoic acid and 2-Methyl-1-hydroxybutyl-ThPP. (S)-3-Methyl-2-oxopentanoic acid + Thiamin diphosphate <=> 2-Methyl-1-hydroxybutyl-ThPP + CO2 (R07603, EC 1.2.4.4). Catalysed by 2-oxoisovalerate dehydrogenase E1 component subunit alpha: BckdhA; 2-oxoisovalerate dehydrogenase E1 component subunit beta: BckdhB.
Links 2-Methyl-1-hydroxybutyl-ThPP + Enzyme N6-(lipoyl)lysine and Thiamin diphosphate + [Dihydrolipoyllysine-residue (2-methylpropanoyl)transferase] S-(2-methylbutanoyl)dihydrolipoyllysine. 2-Methyl-1-hydroxybutyl-ThPP + Enzyme N6-(lipoyl)lysine <=> [Dihydrolipoyllysine-residue (2-methylpropanoyl)transferase] S-(2-methylbutanoyl)dihydrolipoyllysine + Thiamin diphosphate (R07604, EC 1.2.4.4). Catalysed by 2-oxoisovalerate dehydrogenase E1 component subunit alpha: BckdhA; 2-oxoisovalerate dehydrogenase E1 component subunit beta: BckdhB.
Thiamin diphosphate + 2-Oxoadipate => 4-Carboxy-1-hydroxybutyryl-ThPP. 2-Oxoadipate + Thiamin diphosphate <=> 4-Carboxy-1-hydroxybutyryl-ThPP + CO2 (R13166, EC 1.2.4.-). Catalysed by 2-oxoadipate dehydrogenase E1 component: 123291429.
4-Carboxy-1-hydroxybutyryl-ThPP + Enzyme N6-(lipoyl)lysine <=> [Dihydrolipoyllysine-residue succinyltransferase] S-glutaryldihydrolipoyllysine + Thiamin diphosphate (R13167, EC 1.2.4.-). Catalysed by 2-oxoadipate dehydrogenase E1 component: 123291429.
[Dihydrolipoyllysine-residue succinyltransferase] S-glutaryldihydrolipoyllysine => Enzyme N6-(dihydrolipoyl)lysine + Glutaryl-CoA. Glutaryl-CoA + Enzyme N6-(dihydrolipoyl)lysine <=> CoA + [Dihydrolipoyllysine-residue succinyltransferase] S-glutaryldihydrolipoyllysine (R02571, EC 2.3.1.61). Catalysed by 2-oxoglutarate dehydrogenase E2 component (dihydrolipoamide succinyltransferase): 123291476, 123295680.
[Dihydrolipoyllysine-residue succinyltransferase] S-succinyldihydrolipoyllysine => Succinyl-CoA + Enzyme N6-(dihydrolipoyl)lysine. Succinyl-CoA + Enzyme N6-(dihydrolipoyl)lysine <=> CoA + [Dihydrolipoyllysine-residue succinyltransferase] S-succinyldihydrolipoyllysine (R02570, EC 2.3.1.61). Catalysed by 2-oxoglutarate dehydrogenase E2 component (dihydrolipoamide succinyltransferase): 123291476, 123295680.
Lipoyl-AMP => Enzyme N6-(lipoyl)lysine. Lipoyl-AMP + Lipoyl-carrier protein E2 <=> Enzyme N6-(lipoyl)lysine + AMP (R12450). Catalysed by lipoyltransferase 1: Lipt1.

[Modules complete in this genome]
Glycine cleavage system (M00621)
Pyruvate oxidation, pyruvate => acetyl-CoA (M00307)
Lipoic acid biosynthesis, eukaryotes, octanoyl-ACP => dihydrolipoyl-H (M00882)
Lipoic acid biosynthesis, animals and bacteria, octanoyl-ACP => dihydrolipoyl-H => dihydrolipoyl-E2 (M00883)
